Base excision repair - Shewanella bicestrii
KEGG pathway sbj03410
Organism: Shewanella bicestrii (Prokaryotes > Bacteria > other Gammaproteobacteria > Shewanella)
Derived from the reference map by orthology, which does not show that the pathway is active here.
Class: Genetic Information Processing > Replication and repair

Genes
- CF168_09845: endonuclease III [K10773; EC 3.2.2.-, 4.2.99.18]
- CF168_04650: uracil-DNA glycosylase [K03648; EC 3.2.2.27]
- CF168_14735: A/G-specific adenine glycosylase [K03575; EC 3.2.2.31]
- CF168_20625: formamidopyrimidine-DNA glycosylase [K10563; EC 3.2.2.23, 4.2.99.18]
- CF168_13670: alcohol dehydrogenase [K13529; EC 3.2.2.21]
- CF168_00095: DNA-3-methyladenine glycosylase I [K01246; EC 3.2.2.20]
- CF168_13230: exodeoxyribonuclease III [K01142; EC 3.1.11.2]
- CF168_20730: DNA polymerase I [K02335; EC 2.7.7.7]
- recJ (CF168_04145): single-stranded-DNA-specific exonuclease RecJ [K07462; EC 3.1.-.-]
- CF168_12920: DNA ligase (NAD(+)) LigA [K01972; EC 6.5.1.2]
